RNA biosynthesis > RNA polymerase II-dependent transcription > transcription initiation > TFIIh basal transcription factor complex > core module > component TFB2
Marchantia polymorpha, MapMan bin assignment (PLAZA 5.0)

Identifier: 15.3.3.5.1.5
Parent bin: RNA biosynthesis > RNA polymerase II-dependent transcription > transcription initiation > TFIIh basal transcription factor complex > core module

Genes assigned to this bin (1):
- Mapoly0047s0044
